Organism: Miscanthus sinensis
Source: MapMan bin assignment (PLAZA 5.0)

Genes assigned to this bin (4):
Misin01G309200, Misin02G298400, Misin03G307900, Misin04G337400

MapMan bin: Amino acid metabolism > biosynthesis > glutamate family > glutamate-derived amino acids > ornithine > N-acetylglutamate synthase
Identifier: 4.1.1.1.1.1
Parent bin: Amino acid metabolism > biosynthesis > glutamate family > glutamate-derived amino acids > ornithine
